Path2Models BMID000000141350: Pyruvate metabolism
Organism: Serratia sp. AS12
44 reactions and 96 genes.
The model assigns no subsystems; reactions are grouped by the KEGG pathway of their KEGG reaction, so a group may be only a fragment of its pathway. Arrows are two-way because the pipeline did not curate directions.

- H(+) + malonyl-CoA(5-) + ADP + phosphate <-> acetyl-CoA(4-) + ATP + bicarbonate in the intracellular. Acetyl-CoA:carbon-dioxide ligase (ADP-forming) (EC 6.4.1.2), encoded by SerAS12_3531 or SerAS12_3964 or SerAS12_4522 or SerAS12_4523.
- pyruvate + ATP + bicarbonate <-> H(+) + oxaloacetate + ADP + phosphate in the intracellular. Pyruvate:carbon-dioxide ligase (ADP-forming) (EC 6.4.1.1), encoded by MetaCyc_GH4I_4620_MONOMER.
- CO(2) + ADP + phosphoenolpyruvate <-> ATP + oxaloacetate in the intracellular. ATP:oxaloacetate carboxy-lyase (transphosphorylating;phosphoenolpyruvate-forming) (EC 4.1.1.49), encoded by SerAS12_2039 or SerAS12_4710 or SerAS12_4878 or MetaCyc_GH4I_2101_MONOMER or MetaCyc_GH4I_4813_MONOMER.
- H(+) + NADH(2-) + oxaloacetate <-> NAD(+) + (S)-malate in the intracellular. (S)-malate:NAD+ oxidoreductase (EC 1.1.1.299, 1.1.1.37, 1.1.1.38), encoded by SerAS12_0409 or MetaCyc_GH4I_433_MONOMER or MetaCyc_GH4I_1837_MONOMER.
- H2O + fumarate(2-) <-> (S)-malate in the intracellular. (S)-malate hydro-lyase (fumarate-forming) (EC 4.2.1.2), encoded by SerAS12_2226 or SerAS12_4226 or MetaCyc_GH4I_2291_MONOMER or MetaCyc_GH4I_4320_MONOMER.
- NAD(+) + (S)-malate <-> NADH(2-) + CO(2) + pyruvate in the intracellular. (S)-malate:NAD+ oxidoreductase (decarboxylating) (EC 1.1.1.38, 1.1.1.39, 1.1.1.40, 4.1.1.3), encoded by SerAS12_1536 or SerAS12_3664 or MetaCyc_GH4I_1589_MONOMER.
- H(+) + H(+) + pyruvate + Thiamine diphosphate <-> CO(2) + 2-Hydroxyethyl-ThPP in the intracellular. pyruvate:thiamin diphosphate acetaldehydetransferase (decarboxylating) (EC 1.2.4.1, 2.2.1.6, 4.1.1.1), encoded by SerAS12_2419 or SerAS12_3303 or SerAS12_3304 or SerAS12_4215 or SerAS12_0667 or SerAS12_0668 or SerAS12_0682 or SerAS12_0683 or SerAS12_3492 or SerAS12_3626 or SerAS12_4163 or SerAS12_4853 or SerAS12_4854 or SerAS12_2418 or SerAS12_3301 or SerAS12_3302 or SerAS12_4213 or SerAS12_4214 or SerAS12_4872 or MetaCyc_GH4I_1697_MONOMER or MetaCyc_GH4I_2484_MONOMER or MetaCyc_GH4I_3374_MONOMER or MetaCyc_GH4I_3375_MONOMER or MetaCyc_GH4I_4309_MONOMER.
- H(+) + [Dihydrolipoyllysine-residue acetyltransferase] S-acetyldihydrolipoyllysine + Thiamine diphosphate <-> 2-Hydroxyethyl-ThPP + Enzyme N6-(lipoyl)lysine in the intracellular. R03270 (EC 1.2.4.1), encoded by SerAS12_2419 or SerAS12_3303 or SerAS12_3304 or SerAS12_4215 or SerAS12_2418 or SerAS12_3301 or SerAS12_3302 or SerAS12_4213 or SerAS12_4214 or SerAS12_4872.
- H(+) + NADH(2-) + Enzyme N6-(lipoyl)lysine <-> dihydrolipoylprotein + NAD(+) in the intracellular. enzyme N6-(dihydrolipoyl)lysine:NAD+ oxidoreductase (EC 1.8.1.4), encoded by SerAS12_3301 or SerAS12_4213 or SerAS12_4872 or SerAS12_1239 or SerAS12_1240 or SerAS12_2418 or SerAS12_2419 or SerAS12_3302 or SerAS12_3303 or SerAS12_3304 or SerAS12_4214 or SerAS12_4215.
- dihydrolipoylprotein + acetyl-CoA(4-) <-> CoA + [Dihydrolipoyllysine-residue acetyltransferase] S-acetyldihydrolipoyllysine in the intracellular. acetyl-CoA:enzyme N6-(dihydrolipoyl)lysine S-acetyltransferase (EC 2.3.1.12), encoded by SerAS12_2418 or SerAS12_3302 or SerAS12_4214 or SerAS12_2419 or SerAS12_3301 or SerAS12_3303 or SerAS12_3304 or SerAS12_4213 or SerAS12_4215 or SerAS12_4872.
- H(+) + NADH(2-) + acetyl-CoA(4-) <-> CoA + acetaldehyde + NAD(+) in the intracellular. acetaldehyde:NAD+ oxidoreductase (CoA-acetylating) (EC 1.2.1.10), encoded by SerAS12_2735 or MetaCyc_GH4I_2064_MONOMER or MetaCyc_GH4I_2449_MONOMER or MetaCyc_GH4I_2800_MONOMER.
- H2O + acetaldehyde + NAD(+) <-> 2 H(+) + NADH(2-) + acetate in the intracellular. Acetaldehyde:NAD+ oxidoreductase (EC 1.17.1.4, 1.2.1.18, 1.2.1.19, 1.2.1.21, 1.2.1.22, 1.2.1.24, 1.2.1.28, 1.2.1.3, 1.2.1.31, 1.2.1.32, 1.2.1.36, 1.2.1.39, 1.2.1.41, 1.2.1.46, 1.2.1.47, 1.2.1.48, 1.2.1.5, 1.2.1.69, 1.2.1.8, 1.5.1.12), encoded by MetaCyc_GH4I_2064_MONOMER or MetaCyc_GH4I_2449_MONOMER.
- acetyl phosphate(2-) + ADP <-> acetate + ATP in the intracellular. ATP:acetate phosphotransferase (EC 2.7.2.1, 2.7.2.15), encoded by SerAS12_3515 or MetaCyc_GH4I_3590_MONOMER.
- H2O + pyruvate + Ubiquinone <-> CO(2) + acetate + Ubiquinol in the intracellular. pyruvate:ubiquinone oxidoreductase (EC 1.2.5.1), encoded by SerAS12_1644.
- H(+) + acetate + ATP <-> diphosphate(3-) + acetyl AMP in the intracellular. ATP:acetate adenylyltransferase (EC 6.2.1.1), encoded by SerAS12_0259.
- H(+) + AMP + acetyl-CoA(4-) <-> CoA + acetyl AMP in the intracellular. acetyl adenylate:CoA acetyltransferase (EC 6.2.1.1), encoded by SerAS12_0259.
- acetyl phosphate(2-) + phosphate <-> diphosphate(3-) + acetate in the intracellular. diphosphate:acetate phosphotransferase (EC 2.7.2.12), encoded by SerAS12_3515.
- H2O + acetyl phosphate(2-) <-> H(+) + acetate + phosphate in the intracellular. Acetyl phosphate phosphohydrolase (EC 3.6.1.7), encoded by SerAS12_1737.
- CoA + acetate + ATP <-> acetyl-CoA(4-) + ADP + phosphate in the intracellular. Acetate:CoA ligase (ADP-forming) (EC 6.2.1.13), encoded by SerAS12_0259.
- H2O + acetyl-CoA(4-) + 3-methyl-2-oxobutanoate <-> H(+) + CoA + (2S)-2-isopropylmalate(2-) in the intracellular. acetyl-CoA:3-methyl-2-oxobutanoate C-acetyltransferase (thioester-hydrolysing, carboxymethyl-forming) (EC 2.3.3.13, 4.1.3.12), encoded by SerAS12_0679 or SerAS12_1820 or MetaCyc_GH4I_709_MONOMER or MetaCyc_GH4I_1879_MONOMER.
- CoA + acetyl phosphate(2-) <-> acetyl-CoA(4-) + phosphate in the intracellular. acetyl-CoA:phosphate acetyltransferase (EC 2.3.1.8), encoded by SerAS12_3516 or MetaCyc_GH4I_3591_MONOMER.
- CoA + pyruvate <-> acetyl-CoA(4-) + formate in the intracellular. Acetyl-CoA:formate C-acetyltransferase (EC 1.97.1.4, 2.3.1.54), encoded by SerAS12_1673 or SerAS12_2418 or SerAS12_2419 or SerAS12_3301 or SerAS12_3302 or SerAS12_3303 or SerAS12_3304 or SerAS12_4213 or SerAS12_4214 or SerAS12_4215 or SerAS12_4872 or MetaCyc_GH4I_1726_MONOMER.
- H2O + acetyl-CoA(4-) + glyoxylate <-> H(+) + CoA + (S)-malate in the intracellular. acetyl-CoA:glyoxylate C-acetyltransferase (thioester-hydrolysing, carboxymethyl-forming) (EC 2.3.3.9, 4.1.3.2), encoded by SerAS12_4601 or MetaCyc_GH4I_4698_MONOMER.
- CO(2) + pyruvate + NADPH <-> NADP(+) + (S)-malate in the intracellular. (S)-Malate:NADP+ oxidoreductase(oxaloacetate-decarboxylating) (EC 1.1.1.38, 1.1.1.39, 1.1.1.40, 4.1.1.3), encoded by SerAS12_3664 or MetaCyc_GH4I_1589_MONOMER.
- H(+) + FAD + (S)-malate <-> H(+) + FADH2 + oxaloacetate in the intracellular. (S)-Malate:(acceptor) oxidoreductase (EC 1.1.5.4, 1.1.99.16), encoded by SerAS12_1495.
- H(+) + oxaloacetate + phosphate <-> CO(2) + H2O + phosphoenolpyruvate in the intracellular. phosphate:oxaloacetate carboxy-lyase (adding phosphate;phosphoenolpyruvate-forming) (EC 4.1.1.31), encoded by SerAS12_4878 or SerAS12_2039 or SerAS12_4710.
- H(+) + CO(2) + reduced ferredoxin + acetyl-CoA(4-) <-> CoA + oxidized ferredoxin + pyruvate in the intracellular. pyruvate:ferredoxin 2-oxidoreductase (CoA-acetylating) (EC 1.2.7.-, 1.2.7.1), encoded by SerAS12_1673 or SerAS12_2418 or SerAS12_2419 or SerAS12_3301 or SerAS12_3302 or SerAS12_3303 or SerAS12_3304 or SerAS12_4213 or SerAS12_4214 or SerAS12_4215 or SerAS12_4872 or SerAS12_2600.
- pyruvate + ATP <-> H(+) + ADP + phosphoenolpyruvate in the intracellular. ATP:pyruvate 2-O-phosphotransferase (EC 2.7.1.40), encoded by SerAS12_2129 or SerAS12_2863 or SerAS12_3818 or SerAS12_1751 or SerAS12_2116 or MetaCyc_GH4I_2191_MONOMER or MetaCyc_GH4I_2930_MONOMER.
- H2O + pyruvate + ATP <-> 2 H(+) + AMP + phosphoenolpyruvate + phosphate in the intracellular. ATP:pyruvate,water phosphotransferase (EC 2.7.9.2), encoded by SerAS12_1751 or SerAS12_2116 or SerAS12_2129 or SerAS12_2863 or MetaCyc_GH4I_2178_MONOMER.
- pyruvate + ribonucleoside triphosphate <-> ribonucleoside diphosphate + phosphoenolpyruvate in the intracellular. NTP:pyruvate O2-phosphotransferase (EC 2.7.1.40), encoded by SerAS12_2129 or SerAS12_2863 or SerAS12_1751 or SerAS12_2116.
- H(+) + oxaloacetate + GTP <-> CO(2) + GDP(2-) + phosphoenolpyruvate in the intracellular. GTP:oxaloacetate carboxy-lyase (adding GTP;phosphoenolpyruvate-forming) (EC 4.1.1.32), encoded by SerAS12_2039 or SerAS12_4710 or SerAS12_4878.
- H(+) + CO(2) + phosphoenolpyruvate + IDP <-> ITP(3-) + oxaloacetate in the intracellular. ITP:oxaloacetate carboxy-lyase (adding ITP; phosphoenolpyruvate-forming) (EC 4.1.1.32, 4.1.1.49), encoded by SerAS12_2039 or SerAS12_4710 or SerAS12_4878.
- pyruvate + (S)-malate <-> (S)-lactate + oxaloacetate in the intracellular. (S)-Lactate:oxaloacetate oxidoreductase (EC 1.1.99.7), encoded by SerAS12_4056.
- 2 H(+) + pyruvate + 2 ferrocytochrome c <-> (S)-lactate + 2 ferricytochrome c in the intracellular. (S)-Lactate:ferricytochrome-c 2-oxidoreductase (EC 1.1.2.3), encoded by SerAS12_4056.
- H(+) + NADH(2-) + pyruvate <-> (S)-lactate + NAD(+) in the intracellular. (S)-Lactate:NAD+ oxidoreductase (EC 1.1.1.27), encoded by SerAS12_4056 or MetaCyc_GH4I_2022_MONOMER.
- H2O + (S)-lactaldehyde + NAD(+) <-> 2 H(+) + NADH(2-) + (S)-lactate in the intracellular. (S)-lactaldehyde:NAD+ oxidoreductase (EC 1.2.1.-, 1.2.1.21, 1.2.1.22), no gene assigned.
- H(+) + NADH(2-) + pyruvate <-> (R)-lactate + NAD(+) in the intracellular. (R)-Lactate:NAD+ oxidoreductase (EC 1.1.1.28), encoded by SerAS12_1333 or SerAS12_2596 or MetaCyc_GH4I_1386_MONOMER or MetaCyc_GH4I_2661_MONOMER.
- H(+) + (R)-lactate + glutathione <-> (R)-S-lactoylglutathionate(1-) + H2O in the intracellular. (R)-S-Lactoylglutathione hydrolase (EC 3.1.2.6), encoded by SerAS12_0833 or MetaCyc_GH4I_872_MONOMER.
- methylglyoxal + glutathione <-> (R)-S-lactoylglutathionate(1-) in the intracellular. (R)-S-Lactoylglutathione methylglyoxal-lyase (isomerizing) (EC 4.4.1.5), encoded by SerAS12_0923 or SerAS12_2141 or MetaCyc_GH4I_2206_MONOMER.
- H2O + NAD(+) + (R)-lactaldehyde <-> 2 H(+) + NADH(2-) + (R)-lactate in the intracellular. (R)-Lactaldehyde:NAD+ 2-oxidoreductase (EC 1.2.1.21, 1.2.1.23), no gene assigned.
- H(+) + NADH(2-) + methylglyoxal <-> NAD(+) + (R)-lactaldehyde in the intracellular. (R)-Lactaldehyde:NAD+ oxidoreductase (EC 1.1.1.21, 1.1.1.78, 1.1.1.79), encoded by SerAS12_1881.
- H(+) + oxaloacetate + NADPH <-> NADP(+) + (S)-malate in the intracellular. (S)-malate:NADP+ oxidoreductase (EC 1.1.1.299, 1.1.1.82), encoded by SerAS12_0409.
- H2O + NADP(+) + acetaldehyde <-> 2 H(+) + acetate + NADPH in the intracellular. Acetaldehyde:NADP+ oxidoreductase (EC 1.2.1.3, 1.2.1.4, 1.2.1.5), encoded by MetaCyc_GH4I_1839_MONOMER.
- succinate(2-) + Ubiquinone <-> Ubiquinol + fumarate(2-) in the intracellular. Succinate:ubiquinone oxidoreductase (EC 1.3.5.1), encoded by SerAS12_0355 or SerAS12_0356 or SerAS12_0357 or SerAS12_0358 or SerAS12_1235 or SerAS12_1236 or SerAS12_1237 or SerAS12_1238.

Genes: SerAS12_2419, SerAS12_3303, SerAS12_3304, SerAS12_4215, SerAS12_0667, SerAS12_0668, SerAS12_0682, SerAS12_0683, SerAS12_3492, SerAS12_3626, SerAS12_4163, SerAS12_4853, SerAS12_4854, SerAS12_2418, SerAS12_3301, SerAS12_3302, SerAS12_4213, SerAS12_4214, SerAS12_4872, MetaCyc_GH4I_1697_MONOMER, MetaCyc_GH4I_2484_MONOMER, MetaCyc_GH4I_3374_MONOMER, MetaCyc_GH4I_3375_MONOMER, MetaCyc_GH4I_4309_MONOMER, SerAS12_2129, SerAS12_2863, SerAS12_3818, SerAS12_1751, SerAS12_2116, MetaCyc_GH4I_2191_MONOMER, MetaCyc_GH4I_2930_MONOMER, SerAS12_1239, SerAS12_1240, SerAS12_2039, SerAS12_4710, SerAS12_4878, MetaCyc_GH4I_2101_MONOMER, MetaCyc_GH4I_4813_MONOMER, SerAS12_2226, SerAS12_4226, MetaCyc_GH4I_2291_MONOMER, MetaCyc_GH4I_4320_MONOMER, SerAS12_0409, MetaCyc_GH4I_433_MONOMER, MetaCyc_GH4I_1837_MONOMER, SerAS12_3531, SerAS12_3964, SerAS12_4522, SerAS12_4523, SerAS12_0679, SerAS12_1820, MetaCyc_GH4I_709_MONOMER, MetaCyc_GH4I_1879_MONOMER, SerAS12_2735, MetaCyc_GH4I_2064_MONOMER, MetaCyc_GH4I_2449_MONOMER, MetaCyc_GH4I_2800_MONOMER, SerAS12_3516, MetaCyc_GH4I_3591_MONOMER, SerAS12_3515, MetaCyc_GH4I_3590_MONOMER, MetaCyc_GH4I_2178_MONOMER, SerAS12_0923, SerAS12_2141, MetaCyc_GH4I_2206_MONOMER, SerAS12_1333, SerAS12_2596, MetaCyc_GH4I_1386_MONOMER, MetaCyc_GH4I_2661_MONOMER, SerAS12_0833, MetaCyc_GH4I_872_MONOMER, SerAS12_1536, SerAS12_3664, MetaCyc_GH4I_1589_MONOMER, SerAS12_1673, MetaCyc_GH4I_1726_MONOMER, SerAS12_1495, SerAS12_4601, MetaCyc_GH4I_4698_MONOMER, SerAS12_4056, SerAS12_1644, SerAS12_0259, SerAS12_1881, SerAS12_1737, MetaCyc_GH4I_2022_MONOMER, SerAS12_2600, SerAS12_0355, SerAS12_0356, SerAS12_0357, SerAS12_0358, SerAS12_1235, SerAS12_1236, SerAS12_1237, SerAS12_1238, MetaCyc_GH4I_1839_MONOMER, MetaCyc_GH4I_4620_MONOMER